RNA processing > organelle machinery > RNA modification > tRNA modification > MnmA pathway
Zostera marina, MapMan bin assignment (PLAZA 5.0)

Identifier: 16.11.3.1.1
Parent bin: RNA processing > organelle machinery > RNA modification > tRNA modification
Child terms with annotated genes: RNA processing > organelle machinery > RNA modification > tRNA modification > MnmA pathway > tRNA thiouridylase (1)

RNA processing > organelle machinery > RNA modification > tRNA modification > MnmA pathway > tRNA thiouridylase (1):
- Zosma06g22490
